Lipoprotein biosynthesis (signal peptide cleavage) in Rhodoluna lacicola

Class: Protein modification. Proteins placed by automatic annotation (unreviewed entries).

Other members. Genes: lspA (Rhola_00008510, A0A060JM76)
